Organism: Photorhabdus temperata J3. Proteins placed by automatic annotation (unreviewed entries).

Sub-pathway: (S)-dihydroorotate from bicarbonate
Step 1 of 3: carbamoyl-phosphate synthase (glutamine-hydrolyzing) (EC 6.3.5.5); glutaminase (EC 3.5.1.2). Genes: carA (O185_07830, U7R0Z9)
  hydrogencarbonate + L-glutamine + 2 ATP + H2O = carbamoyl phosphate + L-glutamate + 2 ADP + phosphate + 2 H(+) [RHEA:18633]
  L-glutamine + H2O = L-glutamate + NH4(+) [RHEA:15889]
Step 1 of 3: carbamoyl-phosphate synthase (glutamine-hydrolyzing) (EC 6.3.5.5); carbamoyl-phosphate synthase (ammonia) (EC 6.3.4.16). Genes: carB (O185_07835, U7QZZ7)
  hydrogencarbonate + L-glutamine + 2 ATP + H2O = carbamoyl phosphate + L-glutamate + 2 ADP + phosphate + 2 H(+) [RHEA:18633]
  hydrogencarbonate + NH4(+) + 2 ATP = carbamoyl phosphate + 2 ADP + phosphate + 2 H(+) [RHEA:18029]
Step 2 of 3: aspartate carbamoyltransferase (EC 2.1.3.2). Genes: pyrB (O185_17115, U7QXY9)
  carbamoyl phosphate + L-aspartate = N-carbamoyl-L-aspartate + phosphate + H(+) [RHEA:20013]
Step 3 of 3: dihydroorotase (EC 3.5.2.3). Genes: pyrC (O185_14255, U7QZI4)
  (S)-dihydroorotate + H2O = N-carbamoyl-L-aspartate + H(+) [RHEA:24296]

Sub-pathway: orotate from (S)-dihydroorotate (quinone route)
Step 1 of 1: dihydroorotate dehydrogenase (quinone) (EC 1.3.5.2). Genes: pyrD (O185_10395, U7QYL3)
  (S)-dihydroorotate + a quinone = orotate + a quinol [RHEA:30187]

Sub-pathway: UMP from orotate
Step 1 of 2: orotate phosphoribosyltransferase (EC 2.4.2.10). Genes: pyrE (O185_01850, U7R4R8)
  orotidine 5'-phosphate + diphosphate = orotate + 5-phospho-alpha-D-ribose 1-diphosphate [RHEA:10380]
Step 2 of 2: orotidine-5'-phosphate decarboxylase (EC 4.1.1.23). Genes: pyrF (O185_15700, U7QWF4)
  orotidine 5'-phosphate + H(+) = UMP + CO2 [RHEA:11596]

Not placed at a step:
Member: dihydrouracil dehydrogenase (NAD(+)) (EC 1.3.1.1). Genes: O185_00700 (U7R6C5)
  5,6-dihydrothymine + NAD(+) = thymine + NADH + H(+) [RHEA:28791]
  5,6-dihydrouracil + NAD(+) = uracil + NADH + H(+) [RHEA:20189]

Pathway: UMP biosynthesis via de novo pathway (pyrimidine metabolism) in Photorhabdus temperata J3.
